Selenocompound metabolism - Ancylobacter sp. TS-1
KEGG pathway anc00450
Organism: Ancylobacter sp. TS-1 (Prokaryotes > Bacteria > Alphaproteobacteria > Ancylobacter)
Derived from the reference map by orthology, which does not show that the pathway is active here.
Class: Metabolism > Metabolism of other amino acids

[Reactions]
* L-Selenocysteine => L-Alanine + Hydrogen selenide. L-Selenocysteine + Reduced acceptor <=> Hydrogen selenide + L-Alanine + Acceptor (R03599, EC 4.4.1.16). Catalysed by cysteine desulfurase / selenocysteine lyase: sufS (GBB76_02295).
* Hydrogen selenide => Selenophosphoric acid. ATP + Hydrogen selenide + H2O <=> AMP + Selenophosphoric acid + Orthophosphate (R03595, EC 2.7.9.3). Catalysed by selenide, water dikinase: selD (GBB76_11575).
* L-Seryl-tRNA(Sec) + Selenophosphoric acid => L-Selenocysteinyl-tRNA(Sec). L-Seryl-tRNA(Sec) + Selenophosphoric acid <=> L-Selenocysteinyl-tRNA(Sec) + Orthophosphate (R08219, EC 2.9.1.1). Catalysed by L-seryl-tRNA(Ser) seleniumtransferase: GBB76_11610.
* Selenate => Adenylyl selenate. ATP + Selenate <=> Diphosphate + Adenylyl selenate (R04929, EC 2.7.7.4). Catalysed by bifunctional enzyme CysN/CysC: cysC (GBB76_10480); sulfate adenylyltransferase subunit 2: cysD (GBB76_10485).
* L-Selenocysteine => L-Selenocystathionine. O-Phosphorylhomoserine + L-Selenocysteine <=> L-Selenocystathionine + Orthophosphate (R04944, EC 2.5.1.48). Catalysed by cystathionine gamma-synthase: GBB76_15965.
* L-Selenocystathionine => Selenohomocysteine. L-Selenocystathionine + H2O <=> Selenohomocysteine + Ammonia + Pyruvate (R04941, EC 4.4.1.13). Catalysed by cysteine-S-conjugate beta-lyase: metC (GBB76_02535).
* Selenohomocysteine => L-Selenomethionine. Selenohomocysteine + 5-Methyltetrahydropteroyltri-L-glutamate <=> L-Selenomethionine + Tetrahydropteroyltri-L-glutamate (R09365, EC 2.1.1.13). Catalysed by 5-methyltetrahydrofolate--homocysteine methyltransferase: metH (GBB76_06455).
* L-Selenomethionine => Selenomethionyl-tRNA(Met). ATP + L-Selenomethionine + tRNA(Met) <=> AMP + Diphosphate + Selenomethionyl-tRNA(Met) (R04773, EC 6.1.1.10). Catalysed by methionyl-tRNA synthetase: GBB76_04480.
* L-Selenocysteine => L-Selenocystathionine. O-Succinyl-L-homoserine + L-Selenocysteine <=> L-Selenocystathionine + Succinate (R04946, EC 2.5.1.48). Catalysed by cystathionine gamma-synthase: GBB76_15965.
* Selenate => Selenite. Selenite + H2O + Ferricytochrome c <=> Selenate + Ferrocytochrome c (R07229, EC 1.97.1.9). Catalysed by putative selenate reductase molybdopterin-binding subunit: GBB76_11050.
* Selenite => Hydrogen selenide. Hydrogen selenide + 3 NADP+ + 3 H2O <=> Selenite + 3 NADPH + 5 H+ (R03596, EC 1.8.1.9). Catalysed by thioredoxin reductase (NADPH): trxB (GBB76_06665).
* Methylselenic acid => Methaneselenol. 2 NADPH + 2 H+ + Methylselenic acid <=> 2 NADP+ + 2 H2O + Methaneselenol (R09372, EC 1.8.1.9). Catalysed by thioredoxin reductase (NADPH): trxB.
